Pathway: Pyrimidine metabolism - Bacteroides xylanisolvens
KEGG pathway bxy00240
Organism: Bacteroides xylanisolvens (Prokaryotes > Bacteria > Bacteroidota > Bacteroides)
The steps and any description are KEGG's general ones. This genome's genes are matched to them by orthology.
Class: Metabolism > Nucleotide metabolism

## De novo pyrimidine biosynthesis, glutamine (+ PRPP) => UMP (module M00051, partly present)
(1) L-Glutamine => Carbamoyl phosphate. 2 ATP + L-Glutamine + HCO3- + H2O <=> 2 ADP + Orthophosphate + L-Glutamate + Carbamoyl phosphate (R00575, EC 6.3.5.5). Catalysed by carbamoyl-phosphate synthase large subunit: BXY_01210, BXY_47490; carbamoyl-phosphate synthase small subunit: BXY_01200.
(2) Carbamoyl phosphate => N-Carbamoyl-L-aspartate. Carbamoyl phosphate + L-Aspartate <=> Orthophosphate + N-Carbamoyl-L-aspartate (R01397, EC 2.1.3.2). Catalysed by aspartate carbamoyltransferase catalytic subunit: BXY_02940; aspartate carbamoyltransferase regulatory subunit: BXY_02930.
(3) N-Carbamoyl-L-aspartate <=> (S)-Dihydroorotate. Reaction R01993. No gene is listed for this step.
(4) (S)-Dihydroorotate <=> Orotate. (S)-Dihydroorotate + Fumarate <=> Orotate + Succinate (R01867, EC 1.3.98.1). Catalysed by dihydroorotate dehydrogenase (fumarate): BXY_43000. Alternatively: (S)-Dihydroorotate + NAD+ <=> Orotate + H+ + NADH (R01869, EC 1.3.1.14). Catalysed by dihydroorotate dehydrogenase (NAD+) catalytic subunit: BXY_04760.
(5) Orotate + 5-Phospho-alpha-D-ribose 1-diphosphate <=> Orotidine 5'-phosphate. Orotidine 5'-phosphate + Diphosphate <=> Orotate + 5-Phospho-alpha-D-ribose 1-diphosphate (R01870, EC 2.4.2.10). Catalysed by orotate phosphoribosyltransferase: BXY_47920.
(6) Orotidine 5'-phosphate => UMP. Orotidine 5'-phosphate <=> UMP + CO2 (R00965, EC 4.1.1.23). Catalysed by orotidine-5'-phosphate decarboxylase: BXY_33100.

## Pyrimidine deoxyribonucleotide biosynthesis, UDP => dTTP (module M00938, partly present)
(1) UDP => dUDP. Reaction R02018. No gene is listed for this step.
(2) dUDP <=> dUTP. ATP + dUDP <=> ADP + dUTP (R02331, EC 2.7.4.6). Catalysed by nucleoside-diphosphate kinase: BXY_30360.
(3) dUTP => dUMP. dUTP + H2O <=> dUMP + Diphosphate (R02100, EC 3.6.1.23). Catalysed by dUTP diphosphatase: BXY_27920.
(4) dUMP => dTMP. dUMP + 5,10-Methylenetetrahydrofolate <=> Dihydrofolate + dTMP (R02101, EC 2.1.1.45). Catalysed by thymidylate synthase: BXY_12570.
(5) dTMP => dTDP. Reaction R02094. No gene is listed for this step.
(6) dTDP <=> dTTP. ATP + dTDP <=> ADP + dTTP (R02093, EC 2.7.4.6). Catalysed by nucleoside-diphosphate kinase: BXY_30360.

## Pyrimidine ribonucleotide biosynthesis, UMP => UDP/UTP,CDP/CTP (module M00052, partly present)
(1) UMP <=> UDP. ATP + UMP <=> ADP + UDP (R00158, EC 2.7.4.22). Catalysed by uridylate kinase: BXY_10660.
(2) UDP <=> UTP. ATP + UDP <=> ADP + UTP (R00156, EC 2.7.4.6). Catalysed by nucleoside-diphosphate kinase: BXY_30360.
(3) UTP => CTP. Reaction R00571 or R00573. No gene is listed for this step.
(4) CTP <=> CDP. ATP + CDP <=> ADP + CTP (R00570, EC 2.7.4.6). Catalysed by nucleoside-diphosphate kinase: BXY_30360.

## Further reactions
- 3-Oxopropanoate => 3-Hydroxypropanoate. 3-Hydroxypropanoate + NADP+ <=> 3-Oxopropanoate + NADPH + H+ (R09289, EC 1.1.1.-). Catalysed by 3-hydroxy acid dehydrogenase / malonic semialdehyde reductase: BXY_16250.
- Uracil => UMP. UMP + Diphosphate <=> Uracil + 5-Phospho-alpha-D-ribose 1-diphosphate (R00966, EC 2.4.2.9). Catalysed by uracil phosphoribosyltransferase: BXY_19210.
- UMP => Uridine. UMP + H2O <=> Uridine + Orthophosphate (R00963, EC 3.1.3.5, 3.1.3.-). Catalysed by 5'-nucleotidase: BXY_06030, BXY_17330; 5'/3'-nucleotidase: BXY_31270; pyrimidine 5'-nucleotidase: BXY_10430.
- Uridine => UMP. ATP + Uridine <=> ADP + UMP (R00964, EC 2.7.1.48). Catalysed by uridine kinase: BXY_16970, BXY_41920.
- Uridine => UMP. UTP + Uridine <=> UDP + UMP (R00967). Catalysed by uridine kinase: BXY_16970, BXY_41920.
- Uridine => UMP. GTP + Uridine <=> GDP + UMP (R00968, EC 2.7.1.48). Catalysed by uridine kinase: BXY_16970, BXY_41920.
- Uridine => UMP. ITP + Uridine <=> IDP + UMP (R00970). Catalysed by uridine kinase: BXY_16970, BXY_41920.
- Uridine <=> Uracil. Uridine + Orthophosphate <=> Uracil + alpha-D-Ribose 1-phosphate (R01876, EC 2.4.2.3). Catalysed by uridine phosphorylase: BXY_36750.
- Uridine => UMP. dGTP + Uridine <=> dGDP + UMP (R01880). Catalysed by uridine kinase: BXY_16970, BXY_41920.
- Uridine => UMP. dTTP + Uridine <=> dTDP + UMP (R02097). Catalysed by uridine kinase: BXY_16970, BXY_41920.
- Uridine => UMP. dCTP + Uridine <=> dCDP + UMP (R02327). Catalysed by uridine kinase: BXY_16970, BXY_41920.
- Uridine => UMP. dUTP + Uridine <=> dUDP + UMP (R02332). Catalysed by uridine kinase: BXY_16970, BXY_41920.
- dUMP => Deoxyuridine. dUMP + H2O <=> Deoxyuridine + Orthophosphate (R02102, EC 3.1.3.5, 3.1.3.-). Catalysed by 5'-nucleotidase: BXY_06030, BXY_17330; 5'/3'-nucleotidase: BXY_31270; pyrimidine 5'-nucleotidase: BXY_10430.
- Deoxyuridine => dUMP. ATP + Deoxyuridine <=> ADP + dUMP (R02099, EC 2.7.1.21). Catalysed by thymidine kinase: BXY_10390.
- Deoxyuridine <=> Uracil. Deoxyuridine + Orthophosphate <=> Uracil + 2-Deoxy-D-ribose 1-phosphate (R02484, EC 2.4.2.3). Catalysed by uridine phosphorylase: BXY_36750.
- dTMP => Thymidine. dTMP + H2O <=> Thymidine + Orthophosphate (R01569, EC 3.1.3.5, 3.1.3.-). Catalysed by 5'-nucleotidase: BXY_06030, BXY_17330; 5'/3'-nucleotidase: BXY_31270; pyrimidine 5'-nucleotidase: BXY_10430.
- Thymidine => dTMP. ATP + Thymidine <=> ADP + dTMP (R01567, EC 2.7.1.21). Catalysed by thymidine kinase: BXY_10390.
- dTTP => dTMP. dTTP + H2O <=> dTMP + Diphosphate (R11323, EC 3.6.1.-). Catalysed by nucleoside triphosphate pyrophosphatase: BXY_46770.
- UTP => UMP. UTP + H2O <=> UMP + Diphosphate (R00662, EC 3.6.1.-). Catalysed by nucleoside triphosphate pyrophosphatase: BXY_46770.
- UTP => dUTP. UTP + Formate <=> dUTP + CO2 + H2O (R11635, EC 1.1.98.6). Catalysed by ribonucleoside-triphosphate reductase (formate): BXY_13400.
- CTP => CMP. CTP + H2O <=> CMP + Diphosphate (R00515, EC 3.6.1.-). Catalysed by nucleoside triphosphate pyrophosphatase: BXY_46770.
- Cytidine => CMP. ATP + Cytidine <=> ADP + CMP (R00513, EC 2.7.1.48). Catalysed by uridine kinase: BXY_16970, BXY_41920.
- CMP => Cytidine. CMP + H2O <=> Cytidine + Orthophosphate (R00511, EC 3.1.3.5, 3.1.3.-). Catalysed by 5'-nucleotidase: BXY_06030, BXY_17330; 5'/3'-nucleotidase: BXY_31270; pyrimidine 5'-nucleotidase: BXY_10430.
- Cytidine => CMP. UTP + Cytidine <=> UDP + CMP (R00516). Catalysed by uridine kinase: BXY_16970, BXY_41920.
- CMP <=> CDP. ATP + CMP <=> ADP + CDP (R00512, EC 2.7.4.25). Catalysed by CMP/dCMP kinase: BXY_12430.
- dCDP <=> dCTP. ATP + dCDP <=> ADP + dCTP (R02326, EC 2.7.4.6). Catalysed by nucleoside-diphosphate kinase: BXY_30360.
- dCMP => dUMP. dCMP + H2O <=> dUMP + Ammonia (R01663, EC 3.5.4.12). Catalysed by dCMP deaminase: BXY_33440.
- dCMP => Deoxycytidine. dCMP + H2O <=> Deoxycytidine + Orthophosphate (R01664, EC 3.1.3.5, 3.1.3.-). Catalysed by 5'-nucleotidase: BXY_06030, BXY_17330; 5'/3'-nucleotidase: BXY_31270; pyrimidine 5'-nucleotidase: BXY_10430.
- dCMP <=> dCDP. ATP + dCMP <=> ADP + dCDP (R01665, EC 2.7.4.25). Catalysed by CMP/dCMP kinase: BXY_12430.
- 2'-Deoxy-5-hydroxymethylcytidine-5'-diphosphate => 2'-Deoxy-5-hydroxymethylcytidine-5'-triphosphate. 2'-Deoxy-5-hydroxymethylcytidine-5'-diphosphate + ATP <=> 2'-Deoxy-5-hydroxymethylcytidine-5'-triphosphate + ADP (R00139, EC 2.7.4.6). Catalysed by nucleoside-diphosphate kinase: BXY_30360.
- Deoxycytidine => Deoxyuridine. Deoxycytidine + H2O <=> Deoxyuridine + Ammonia (R02485, EC 3.5.4.5). Catalysed by cytidine deaminase: BXY_45570.
- Cytidine => CMP. GTP + Cytidine <=> GDP + CMP (R00517, EC 2.7.1.48). Catalysed by uridine kinase: BXY_16970, BXY_41920.
- Cytidine => CMP. dATP + Cytidine <=> dADP + CMP (R01548). Catalysed by uridine kinase: BXY_16970, BXY_41920.
- Cytidine => Uridine. Cytidine + H2O <=> Uridine + Ammonia (R01878, EC 3.5.4.5). Catalysed by cytidine deaminase: BXY_45570.
- Cytidine => CMP. dGTP + Cytidine <=> dGDP + CMP (R02091). Catalysed by uridine kinase: BXY_16970, BXY_41920.
- Cytidine => CMP. dCTP + Cytidine <=> dCDP + CMP (R02371). Catalysed by uridine kinase: BXY_16970, BXY_41920.
- Cytidine => CMP. dUTP + Cytidine <=> dUDP + CMP (R02372). Catalysed by uridine kinase: BXY_16970, BXY_41920.
- CTP => dCTP. CTP + Formate <=> dCTP + CO2 + H2O (R11636, EC 1.1.98.6). Catalysed by ribonucleoside-triphosphate reductase (formate): BXY_13400.
- 2',3'-Cyclic UMP => 3'-UMP. 2',3'-Cyclic UMP + H2O <=> 3'-UMP (R03538, EC 3.1.4.16). Catalysed by 2',3'-cyclic-nucleotide 2'-phosphodiesterase / 3'-nucleotidase: BXY_09100.
- 3'-UMP => Uridine. 3'-UMP + H2O <=> Uridine + Orthophosphate (R01877, EC 3.1.3.6). Catalysed by 2',3'-cyclic-nucleotide 2'-phosphodiesterase / 3'-nucleotidase: BXY_09100; 5'/3'-nucleotidase: BXY_31270.
- 2',3'-Cyclic CMP => 3'-CMP. 2',3'-Cyclic CMP + H2O <=> 3'-CMP (R03929, EC 3.1.4.16). Catalysed by 2',3'-cyclic-nucleotide 2'-phosphodiesterase / 3'-nucleotidase: BXY_09100.
- 3'-CMP => Cytidine. 3'-CMP + H2O <=> Cytidine + Orthophosphate (R02370, EC 3.1.3.6). Catalysed by 2',3'-cyclic-nucleotide 2'-phosphodiesterase / 3'-nucleotidase: BXY_09100; 5'/3'-nucleotidase: BXY_31270.
